Organism: Alicycliphilus denitrificans K601. Proteins placed by automatic annotation (unreviewed entries).

Sub-pathway: propanoate from L-threonine
Step 1 of 4: threonine ammonia-lyase (EC 4.3.1.19); L-serine ammonia-lyase (EC 4.3.1.17). Genes: Alide2_0105 (F4GCU0)
  L-threonine = 2-oxobutanoate + NH4(+) [RHEA:22108]
  L-serine = pyruvate + NH4(+) [RHEA:19169]

Pathway: L-threonine degradation via propanoate pathway (amino-acid degradation) in Alicycliphilus denitrificans K601.
